Organism: Homo sapiens

Components:
UNC119B (Protein unc-119 homolog B, UniProt A6NIH7)
SPDEF (SAM pointed domain-containing Ets transcription factor, UniProt O95238)
UNC119 (Protein unc-119 homolog A, UniProt Q13432)
AVPI1 (Arginine vasopressin-induced protein 1, UniProt Q5T686)
RSPRY1 (RING finger and SPRY domain-containing protein 1, UniProt Q96DX4)
MACIR (Macrophage immunometabolism regulator, UniProt Q96GV9)
PSKH2 (Serine/threonine-protein kinase H2, UniProt Q96QS6)
PALD1 (Paladin, UniProt Q9ULE6)
LZTS1 (Leucine zipper putative tumor suppressor 1, UniProt Q9Y250)

hu.MAP: huMAP3_07174.1
Evidence: machine learning method evidence used in automatic assertion (ECO:0008004)

Complex: Predicted complex AVPI1-LZTS1-MACIR-PALD1 and others
Complex Portal accession: CPX-13941